Marinobacter salarius SMR5

Carbohydrate-active enzymes of this genome, by CAZy family (locus or protein name [GenBank protein]).
Taxonomy ID: 1420917
Lineage: cellular organisms; Bacteria; Pseudomonadati; Pseudomonadota; Gammaproteobacteria; Pseudomonadales; Marinobacteraceae; Marinobacter
Glycoside Hydrolases (GH) in 22 proteins; GlycosylTransferases (GT) in 38 proteins; Polysaccharide Lyases (PL) in 1 proteins; Carbohydrate Esterases (CE) in 3 proteins; Carbohydrate-Binding Modules (CBM) in 6 proteins

GH13
  MARSALSMR5_01711 (MalL) [ARM83792.1]
  MARSALSMR5_01706 (MalS) [ARM83787.1]
  MARSALSMR5_02840 [ARM84888.1]
GH13+CBM20
  MARSALSMR5_00187 (AmY) [ARM82292.1]
GH23
  MARSALSMR5_01193 (SlT) [ARM83287.1]
  MARSALSMR5_02679 (MltF) [ARM84731.1]
  MARSALSMR5_04203 [ARM86223.1]
  MARSALSMR5_00285 (MltF) [ARM82386.1]
GH23+CBM50+CBM50
  MARSALSMR5_02080 (MltD) [ARM84155.1]
GH73
  MARSALSMR5_02395 (FlgJ) [ARM84462.1]
GH84
  MARSALSMR5_00692 (NagJ) [ARM82790.1]
GH88
  MARSALSMR5_00240 (UgL) [ARM82343.1]
GH103
  MARSALSMR5_00572 (MltB) [ARM82672.1]
  MARSALSMR5_03266 (MltB) [ARM85306.1]
GH166+CE21
  MARSALSMR5_03946 [ARM85966.1]
GH186
  MARSALSMR5_01939 (MdoD) [ARM84016.1]
  MARSALSMR5_01936 (MdoG) [ARM84013.1]
GHnc
  MARSALSMR5_01420 [ARM83512.1]
  MARSALSMR5_01228 [ARM83320.1]
  MARSALSMR5_01639 (MltG) [ARM83724.1]
  MARSALSMR5_03265 [ARM85305.1]
GT2
  MARSALSMR5_03465 (MftF) [ARM85498.1]
  MARSALSMR5_01965 (EpsJ) [ARM84042.1]
  MARSALSMR5_01938 (MdoH) [ARM84015.1]
  MARSALSMR5_01976 (IcaA) [ARM84053.1]
  MARSALSMR5_02705 [ARM84757.1]
  MARSALSMR5_03843 (Alg8) [ARM85863.1]
  MARSALSMR5_03458 (KfoC) [ARM85491.1]
GT4
  MARSALSMR5_01451 [ARM83543.1]
  MARSALSMR5_01974 (BshA) [ARM84051.1]
  MARSALSMR5_03453 (CotsA) [ARM85486.1]
  MARSALSMR5_01449 [ARM83541.1]
  MARSALSMR5_01968 (BshA) [ARM84045.1]
  MARSALSMR5_03951 (BshA) [ARM85971.1]
  MARSALSMR5_01930 (MfpsA) [ARM84007.1]
  MARSALSMR5_01969 (BshA) [ARM84046.1]
  MARSALSMR5_02161 [ARM84234.1]
  MARSALSMR5_01032 [ARM83126.1]
  MARSALSMR5_02839 (PimC) [ARM84887.1]
  MARSALSMR5_03170 (MgtA) [ARM85213.1]
  MARSALSMR5_03459 (PglJ) [ARM85492.1]
  MARSALSMR5_01970 [ARM84047.1]
  MARSALSMR5_01450 (KanE) [ARM83542.1]
  MARSALSMR5_01967 [ARM84044.1]
  MARSALSMR5_03454 (PglJ) [ARM85487.1]
  MARSALSMR5_01958 (BshA) [ARM84035.1]
GT9
  MARSALSMR5_03471 (RfaC) [ARM85504.1]
GT19
  MARSALSMR5_02800 (LpxB) [ARM84850.1]
GT25
  MARSALSMR5_03467 [ARM85500.1]
GT28
  MARSALSMR5_03330 (MurG) [ARM85370.1]
GT30
  MARSALSMR5_03450 (WaaA) [ARM85483.1]
GT51
  MARSALSMR5_03581 (MrcB) [ARM85604.1]
  MARSALSMR5_03424 (MrcA) [ARM85458.1]
  MARSALSMR5_01191 (MtgA) [ARM83285.1]
GT81
  MARSALSMR5_02841 (GpgS) [ARM84889.1]
GT119
  MARSALSMR5_03331 (FtsW) [ARM85371.1]
  MARSALSMR5_03267 (MrdB) [ARM85307.1]
GT121
  MARSALSMR5_03468 [ARM85501.1]
GT132
  MARSALSMR5_01447 (fragment) [ARM83539.1]
PL5
  MARSALSMR5_03834 (AlgL) [ARM85854.1]
CE4
  MARSALSMR5_03779 (PgdA) [ARM85799.1]
CE11
  MARSALSMR5_03324 (LpxC) [ARM85364.1]
CBM41+CBM48+GH13
  MARSALSMR5_01677 (PulA) [ARM83758.1]
CBM50
  MARSALSMR5_01336 (AmiC) [ARM83428.1]
  MARSALSMR5_00173 [ARM82279.1]